glycine biosynthesis

Organism: Zea mays P39
Source: MaizeGDB_E2P2_P39 E2P2 pathway table (computationally predicted pathway/genome database)

Identifier: GLYSYN2-PWY
Pathway class: Glycine Biosynthesis
Linked pathways: L-threonine -> L-threonine biosynthesis; L-serine -> L-serine biosynthesis I
Evidence in the reference record: computational

Summary (from the reference record of this pathway):
In plants, glycine can be generated from at least three routes. One involves serine hydroxymethyltransferase. Serine hydroxymethyltransferase catalyzes a reversible reaction, the interconversion of serine and glycine. The reaction equilibrium slightly favors glycine production. In leaves, during photorespiration when the high concentration of glycine is produced, the reaction is driven towards serine biosynthesis. In roots and other non-photorespiratory tissues, the enzyme more likely contributes to glycine biosynthesis. The Arabidopsis genome has at least five predicted serine hydroxymethyltransferase genes. Two of them have mitochondrial targeting signals, and the other three don't have any organelle targeting signals and probably cytosolic[PMID 10806255]. However, their molecular functions and in vivo roles remain to be characterized. Another route of glycine biosynthesis is via threonine aldolase, which converts threonine to glycine and acetaldehyde. There are two genes in Arabidopsis encoding functional threonine aldolase. Knock-out mutants of THA1 have a 50-fold buildup of threonine and a 50% decrease of glycine content in seedlings. Knock-out mutants of THA2 is lethal. The THA2 mutant can be rescued by overproduction of threonine deaminase, another route of threonine degradation, indicating that over-accumulation of threonine rather than the decrease of glycine causes the lethal phenotype. It also indicates that glycine production via the threonine aldolase route is not essential in Arabidopsis[PMID 17172352]. Glycine can also be produced from glyoxylate by glyoxylate aminotransferase. There are at least two distinct types of glyoxylate aminotransferase activities in plants. One has primarily serine:glyoxylate aminotransferase activity, the other exhibits primarily glutamate:glyoxylate aminotransferase activity. In Arabidopsis, a single gene, AGT1, encodes the former enzyme, whereas two genes AOAT1 (GGAT1) and AOAT2 (GGAT2) are responsible for the later enzyme activity. Mutations of AGT1 or AOAT1 indicate that both genes are important for photorespiration in the peroxisome[PMID 11309139, 12631323].

Steps:
1. L-glutamate + glyoxylate <=> 2-oxoglutarate + glycine (EC 2.6.1.4; GLYCINE-AMINOTRANSFERASE-RXN)
   enzyme: glycine transaminase, encoded by Zm00040ab036660, Zm00040ab125810, Zm00040ab317520
2. glyoxylate + L-serine <=> glycine + hydroxypyruvate (EC 2.6.1.45; SERINE-GLYOXYLATE-AMINOTRANSFERASE-RXN)
   enzyme: serine--glyoxylate transaminase, encoded by Zm00040ab036660
3. L-threonine <=> glycine + acetaldehyde (EC 4.1.2.48, 4.1.2.5; THREONINE-ALDOLASE-RXN)
   enzyme: low-specificity L-threonine aldolase, encoded by Zm00040ab082700, Zm00040ab082710, Zm00040ab454360
4. L-serine + a tetrahydrofolate <=> glycine + a 5,10-methylenetetrahydrofolate + H2O (EC 2.1.2.1; GLYOHMETRANS-RXN)
   enzyme: glycine hydroxymethyltransferase, encoded by Zm00040ab032150, Zm00040ab060120, Zm00040ab103470, Zm00040ab156140, Zm00040ab181140, Zm00040ab293710, Zm00040ab338530, Zm00040ab367390, Zm00040ab390080, Zm00040ab402650

Genes (16): Zm00040ab036660, Zm00040ab125810, Zm00040ab317520, Zm00040ab082700, Zm00040ab082710, Zm00040ab454360, Zm00040ab032150, Zm00040ab060120, Zm00040ab103470, Zm00040ab156140, Zm00040ab181140, Zm00040ab293710, Zm00040ab338530, Zm00040ab367390, Zm00040ab390080, Zm00040ab402650
